MapMan bin: External stimuli response > symbiont > arbuscule branching
Species: Manihot esculenta
Database: MapMan bin assignment (MapMan store resource 540)
Identifier: 26.10.2
Parent bin: External stimuli response > symbiont
Child terms with annotated genes: External stimuli response > symbiont > arbuscule branching > RAM1-dependent transcription factor (WRI5) (3); External stimuli response > symbiont > arbuscule branching > transcription factor (RAD1) (4); External stimuli response > symbiont > arbuscule branching > transcription factor (MIG1) (9)

External stimuli response > symbiont > arbuscule branching > RAM1-dependent transcription factor (WRI5) (3):
LOC110610557, manes.12g108900, LOC110615343

External stimuli response > symbiont > arbuscule branching > transcription factor (RAD1) (4):
LOC110625611 LOC110630447 LOC110630715 LOC110631170

External stimuli response > symbiont > arbuscule branching > transcription factor (MIG1) (9):
LOC110615477 LOC110610269 LOC110601491 LOC110611252 LOC110603453 LOC110608879 LOC110611456 LOC110611056 manes.03g203700
